# Th17 cell differentiation - Zalophus californianus (California sea lion)
KEGG pathway zca04659
Organism: Zalophus californianus (California sea lion) (Eukaryotes > Animals > Mammals > Carnivora)
Genes are placed on KEGG's reference pathway by orthology. The organism may not use every step.
Class: Organismal Systems > Immune system

Interactions and regulation (reference wiring, genes placed by orthology):
- IL1B activates IL1R1/IL1RAP.
- IL1R1/IL1RAP indirectly activates MAPK12 group (MAPK12, MAPK11, MAPK14, MAPK13) and MTOR.
- MTOR indirectly induces expression of IRF4, RORC and RORA.
- MAPK12 group indirectly induces expression of IRF4, RORC and RORA.
- TGFB1 activates TGFBR1/TGFBR2.
- TGFBR1/TGFBR2 activates SMAD2/SMAD3/SMAD4.
- SMAD2/SMAD3/SMAD4 induces expression of RORC, RORA and IL23R/IL12RB1.
- IL21 activates the complex of JAK1/JAK3 + IL21R/IL2RG.
- IL6 activates the complex of JAK1/JAK2 + IL6R/IL6ST.
- IL23A activates the complex of JAK2 + TYK2 + IL23R/IL12RB1.
- IL21R/IL2RG activates STAT3.
- STAT3 induces expression of RORC, RORA, HIF1A, IL23R/IL12RB1, IL17A, IL17F, IL21 and IL22.
- IL6R/IL6ST activates STAT3.
- IL23R/IL12RB1 activates STAT3.
- CD4 binds LCK.
- LCK activates 113938221 [ZAP70].
- 113938221 [ZAP70] activates LAT.
- LAT activates PLCG1.
- LAT indirectly activates MAPK1/MAPK3, MAPK12 group and MAPK8/MAPK10/MAPK9.
- PLCG1 activates D-myo-Inositol 1,4,5-trisphosphate and Diacylglycerol.
- Diacylglycerol activates PRKCQ.
- MAPK12 group activates JUN by phosphorylation.
- MAPK1/MAPK3 activates FOS by phosphorylation.
- MAPK8/MAPK10/MAPK9 activates JUN by phosphorylation.
- Calcium cation activates PPP3CB group (PPP3CB, PPP3CC, PPP3CA, PPP3R2, PPP3R1).
- PPP3CB group activates NFATC2/NFATC1/NFATC3 by dephosphorylation.
- NFATC2/NFATC1/NFATC3 induces expression of IL17A, IL17F, IL21 and IL22.
- The complex of HSP90AA1 group (HSP90AA1, HSP90AB1, 113920779 [HSP90A], 113927654 [HSP90A], 113938319 [HSP90A]) + AHR indirectly activates IL17A, IL17F, IL21 and IL22.
- The complex of RORC + RORA induces expression of IL17A, IL17F, IL21 and IL22.
- The complex of CD3E + CD3G + CD3D + CD247 binds 113938221 [ZAP70].
- CHUK group (CHUK, IKBKB, IKBKG, 113930597 [IKBKG], 118356554 [IKBKG]) phosphorylates NFKBIB/NFKBIA/NFKBIE.
- IL4 activates the complex of JAK1/JAK3 + IL4R/IL2RG.
- IL4R/IL2RG activates STAT6.
- STAT6 induces expression of GATA3.
- GATA3 represses expression of RORC.
- IL27/EBI3 activates the complex of IL27RA + JAK1/JAK2 + TYK2.
- IFNG activates the complex of JAK1/JAK2 + IFNGR1/IFNGR2.
- IL27RA activates STAT1.
- STAT1 induces expression of TBX21.
- IFNGR1/IFNGR2 activates STAT1.
- TBX21 inhibits RUNX1.
- RUNX1 induces expression of RORC.
- SMAD2/SMAD3/SMAD4 induces expression of FOXP3.
- IL2 activates the complex of JAK1/JAK3 + IL2RA/IL2RB/IL2RG.
- Retinoate indirectly activates the complex of RARA + RXRA/RXRB/RXRG.
- The complex of RARA + RXRA/RXRB/RXRG induces expression of FOXP3.
- IL2RA/IL2RB/IL2RG activates STAT5B/113939059 [STAT5A].
- STAT5B/113939059 [STAT5A] induces expression of FOXP3.
- FOXP3 binds RUNX1.
- FOXP3 inhibits RORC.
- RORC induces expression of IL17A, IL17F, IL21 and IL22.

Genes:
- PLCG1 (113938304): LOW QUALITY PROTEIN: 1-phosphatidylinositol 4,5-bisphosphate phosphodiesterase gamma-1 [K01116; EC 3.1.4.11]
- NFKB1 (113924266): nuclear factor NF-kappa-B p105 subunit isoform X1 [K02580]
- NFKBIB (113936110): NF-kappa-B inhibitor beta [K02581]
- HSP90AA1 (113909364): heat shock protein HSP 90-alpha [K04079]
- 113920779: molecular chaperone HtpG [K04079]
- HSP90AB1 (113926602): heat shock protein HSP 90-beta [K04079]
- 113927654: molecular chaperone HtpG [K04079]
- 113938319: molecular chaperone HtpG [K04079]
- PPP3CB (113919467): serine/threonine-protein phosphatase 2B catalytic subunit beta isoform isoform X1 [K04348; EC 3.1.3.16]
- PPP3CC (113924138): serine/threonine-protein phosphatase 2B catalytic subunit gamma isoform isoform X1 [K04348; EC 3.1.3.16]
- PPP3CA (113924414): serine/threonine-protein phosphatase 2B catalytic subunit alpha isoform isoform X1 [K04348; EC 3.1.3.16]
- MAPK1 (113912320): mitogen-activated protein kinase 1 [K04371; EC 2.7.11.24]
- MAPK3 (113933258): mitogen-activated protein kinase 3 [K04371; EC 2.7.11.24]
- FOS (113910278): proto-oncogene c-Fos [K04379]
- IL1R1 (113938587): interleukin-1 receptor type 1 isoform X1 [K04386]
- TGFBR2 (113916407): TGF-beta receptor type-2 [K04388; EC 2.7.11.30]
- MAPK8 (113922602): mitogen-activated protein kinase 8 isoform X1 [K04440; EC 2.7.11.24]
- MAPK10 (113925863): mitogen-activated protein kinase 10 isoform X1 [K04440; EC 2.7.11.24]
- MAPK9 (113928769): mitogen-activated protein kinase 9 isoform X1 [K04440; EC 2.7.11.24]
- MAPK12 (113921975): mitogen-activated protein kinase 12 isoform X1 [K04441; EC 2.7.11.24]
- MAPK11 (113923113): mitogen-activated protein kinase 11 isoform X1 [K04441; EC 2.7.11.24]
- MAPK14 (113926549): mitogen-activated protein kinase 14 isoform X1 [K04441; EC 2.7.11.24]
- MAPK13 (113927499): mitogen-activated protein kinase 13 isoform X1 [K04441; EC 2.7.11.24]
- NFATC1 (113926172): nuclear factor of activated T-cells, cytoplasmic 1 isoform X1 [K04446]
- JAK2 (113934060): tyrosine-protein kinase JAK2 isoform X1 [K04447; EC 2.7.10.2]
- JUN (113939569): transcription factor AP-1 [K04448]
- CHUK (113923411): inhibitor of nuclear factor kappa-B kinase subunit alpha isoform X1 [K04467; EC 2.7.11.10]
- SMAD2 (113913242): mothers against decapentaplegic homolog 2 isoform X1 [K04500]
- SMAD4 (113912422): mothers against decapentaplegic homolog 4 isoform X1 [K04501]
- IL1B (113937839): interleukin-1 beta [K04519]
- TGFBR1 (113934484): LOW QUALITY PROTEIN: TGF-beta receptor type-1 [K04674; EC 2.7.11.30]
- IFNG (113922097): interferon gamma isoform X1 [K04687]
- STAT3 (113939486): signal transducer and activator of transcription 3 isoform X1 [K04692]
- IL1RAP (113917532): interleukin 1 receptor accessory protein [K04723]
- NFKBIA (113910226): NF-kappa-B inhibitor alpha isoform X1 [K04734]
- RELA (113914948): transcription factor p65 [K04735]
- IL6R (113932706): interleukin-6 receptor subunit alpha isoform X1 [K05055]
- IL6ST (113929940): interleukin 6 signal transducer [K05060]
- IL12RB1 (113918270): interleukin 12 receptor beta-1 [K05063]
- IL23R (113913593): interleukin 23 receptor [K05065]
- IL2RA (113922120): interleukin-2 receptor subunit alpha isoform X1 [K05068]
- IL2RB (113923121): interleukin-2 receptor subunit beta isoform X1 [K05069]
- IL2RG (113930805): cytokine receptor common subunit gamma [K05070]
- IL4R (113932298): interleukin-4 receptor subunit alpha isoform X1 [K05071]
- IL21R (113931780): interleukin 21 receptor [K05075]
- IFNGR1 (113927325): LOW QUALITY PROTEIN: interferon gamma receptor 1 [K05132]
- IFNGR2 (113918583): interferon gamma receptor 2 [K05133]
- IL6 (113911910): interleukin-6 [K05405]
- IL23A (113922227): interleukin 23 subunit alpha [K05426]
- IL2 (113925933): interleukin-2 [K05429]
- IL4 (113929402): interleukin-4 [K05430]
- IL21 (113925935): interleukin 21 [K05434]
- IL22 (113923146): interleukin 22 [K05445]
- IL17A (113927605): interleukin 17A [K05489]
- IL17F (113927509): interleukin 17F [K05494]
- LCK (113932258): tyrosine-protein kinase Lck [K05856; EC 2.7.10.2]
- NFKBIE (113927640): NF-kappa-B inhibitor epsilon [K05872]
- PPP3R2 (113934908): calcineurin subunit B type 2 [K06268]
- PPP3R1 (113937385): calcineurin subunit B type 1 [K06268]
- CD3D (113914770): T-cell surface glycoprotein CD3 delta chain [K06450]
- CD3E (113913757): T-cell surface glycoprotein CD3 epsilon chain [K06451]
- CD3G (113914424): T-cell surface glycoprotein CD3 gamma chain [K06452]
- CD247 (113933742): T-cell surface glycoprotein CD3 zeta chain isoform X1 [K06453]
- CD4 (113922007): T-cell surface glycoprotein CD4 [K06454]
- 113926241: HLA class II histocompatibility antigen, DO alpha chain [K06752]
- 113926580: HLA class II histocompatibility antigen, DQ beta 1 chain isoform X1 [K06752]
- 113926581: HLA class II histocompatibility antigen, DQ alpha 2 chain [K06752]
- 113926803: DLA class II histocompatibility antigen, DR-1 beta chain [K06752]
- 113927163: HLA class II histocompatibility antigen, DO beta chain isoform X1 [K06752]
- 113927388: HLA class II histocompatibility antigen, DM beta chain [K06752]
- 113927833: HLA class II histocompatibility antigen, DM alpha chain [K06752]
- 113927972: DLA class II histocompatibility antigen, DR-1 beta chain-like [K06752]
- 113927976: LOW QUALITY PROTEIN: HLA class II histocompatibility antigen, DP alpha 1 chain [K06752]
- 113927977: LOW QUALITY PROTEIN: HLA class II histocompatibility antigen, DP beta 1 chain [K06752]
- 113928060: HLA class II histocompatibility antigen, DR alpha chain [K06752]
- 113928077: HLA class II histocompatibility antigen, DR alpha chain [K06752]
- MTOR (113929550): serine/threonine-protein kinase mTOR isoform X1 [K07203; EC 2.7.11.1]
- IKBKB (113924180): LOW QUALITY PROTEIN: inhibitor of nuclear factor kappa-B kinase subunit beta [K07209; EC 2.7.11.10]
- 113930597: inhibitor of nuclear factor kappa-B kinase subunit gamma [K07210]
- IKBKG (113930605): NF-kappa-B essential modulator isoform X1 [K07210]
- 118356554: inhibitor of nuclear factor kappa-B kinase subunit gamma [K07210]
- 113938221: tyrosine-protein kinase ZAP-70 [K07360; EC 2.7.10.2]
- LAT (113932720): linker for activation of T-cells family member 1 isoform X2 [K07362]
- HIF1A (113908556): hypoxia-inducible factor 1-alpha isoform X1 [K08268]
- RUNX1 (113916631): runt-related transcription factor 1 isoform X1 [K08367]
- RXRA (113934741): retinoic acid receptor RXR-alpha isoform X1 [K08524]
- RXRB (113926428): retinoic acid receptor RXR-beta isoform X1 [K08525]
- RXRG (113933383): retinoic acid receptor RXR-gamma isoform X1 [K08526]
- RARA (113939435): retinoic acid receptor alpha [K08527]
- RORA (113908776): RAR-related orphan receptor alpha [K08532]
- RORC (113927904): RAR-related orphan receptor gamma [K08534]
- AHR (113911345): aryl hydrocarbon receptor [K09093]
- IRF4 (113927790): interferon regulatory factor 4 [K09445]
- FOXP3 (113931543): forkhead box P3 [K10163]
- TBX21 (113939828): T-box protein 21 [K10166]
- JAK1 (113908976): tyrosine-protein kinase JAK1 [K11217; EC 2.7.10.2]
- JAK3 (113918596): tyrosine-protein kinase JAK3 isoform X1 [K11218; EC 2.7.10.2]
- TYK2 (113916105): non-receptor tyrosine-protein kinase TYK2 isoform X1 [K11219; EC 2.7.10.2]
- STAT1 (113919574): signal transducer and activator of transcription 1-alpha/beta [K11220]
- 113939059: signal transducer and activator of transcription 5A [K11223]
- STAT5B (113939349): signal transducer and activator of transcription 5B [K11224]
- STAT6 (113922017): signal transducer and activator of transcription 6 [K11225]
- TGFB1 (113936424): transforming growth factor beta-1 proprotein isoform X1 [K13375]
- NFATC2 (113938162): nuclear factor of activated T-cells, cytoplasmic 2 isoform X1 [K17332]
- NFATC3 (113935527): nuclear factor of activated T-cells, cytoplasmic 3 isoform X1 [K17333]
- GATA3 (113923031): GATA-binding protein 3 [K17895]
- PRKCQ (113923004): protein kinase C theta type [K18052; EC 2.7.11.13]
- IL27RA (113916872): interleukin 27 receptor alpha [K19598]
- IL27 (113933284): interleukin 27 subunit alpha [K22629]
- SMAD3 (113909118): mothers against decapentaplegic homolog 3 isoform X1 [K23605]
- EBI3 (113917011): interleukin 27 subunit beta [K24476]
